Organism: Streptomyces actuosus. Proteins placed by automatic annotation (unreviewed entries).

Member: diacylglycerol O-acyltransferase (EC 2.3.1.20). Genes: DMT42_33520 (A0A2U9PCV9)
  an acyl-CoA + a 1,2-diacyl-sn-glycerol = a triacyl-sn-glycerol + CoA [RHEA:10868]

Pathway: triacylglycerol biosynthesis (glycerolipid metabolism) in Streptomyces actuosus.
